Clusters of the STRING functional association network
Organism: Citrus sinensis
Each line gives the genes, then the name.

A0A067DJS4, A0A067DKW9, A0A067DVS9, A0A067E760, A0A067E8E4, A0A067EC13, A0A067ER86, A0A067EXQ5, A0A067EXV4, A0A067F6Q9, A0A067FNB2, A0A067FQU0, A0A067G062, A0A067G2J6, A0A067G2U8, A0A067GEJ1, A0A067H551 -> Mostly uncharacterized, incl. Constitutive expression of pathogenesis-related genes 5, and LAZY family
A0A067DJS4, A0A067DKW9, A0A067EC13, A0A067ER86, A0A067EXQ5, A0A067EXV4, A0A067FQU0, A0A067G062, A0A067G2J6, A0A067G2U8, A0A067GEJ1 -> Mixed, incl. Constitutive expression of pathogenesis-related genes 5, and LAZY family
A0A067DJS4, A0A067DKW9, A0A067ER86, A0A067FQU0, A0A067G2J6 -> Mixed, incl. LAZY family, and Germ cell nucleus
A0A067FIK5, A0A067FXG8, A0A067FZ07, A0A067GAA0, A0A067GTP4, A0A067H3X5 -> Mixed, incl. Protein WVD2-like 7, and Ninja family
A0A067D5C6, A0A067DK24, A0A067DNQ7, A0A067DTF2, A0A067DWK4, A0A067ECQ8, A0A067EEI9, A0A067EG91, A0A067EH17, A0A067EI02, A0A067EJ79, A0A067EN32, A0A067ENF7, A0A067ENK3, A0A067EPE2, A0A067EQR9, A0A067EV86, A0A067EXS7, A0A067FA29, A0A067FK37, A0A067FNE6, A0A067FNE8, A0A067FXI4, A0A067FZB7, A0A067FZX6, A0A067G254, A0A067G555, A0A067G5M5, A0A067G742, A0A067G9S4, A0A067GB89, A0A067GEN4, A0A067GIB3, A0A067GIT4, A0A067GLF2, A0A067GT15, A0A067GTM3, A0A067H0H3, A0A067H2E0, A0A067H3G5, A0A067H3R1, A0A067H401, A0A067HCP1 -> Mostly uncharacterized, incl. Protein BLISTER, and Myosin II binding
A0A067D5C6, A0A067DTF2, A0A067DWK4, A0A067EEI9, A0A067ENF7, A0A067EPE2, A0A067EQR9, A0A067EV86, A0A067EXS7, A0A067FNE8, A0A067FZX6, A0A067G254, A0A067G555, A0A067GB89, A0A067GIT4, A0A067GT15, A0A067H2E0, A0A067H3R1, A0A067HCP1 -> Mixed, incl. Protein BLISTER, and Myosin II binding
A0A067D5C6, A0A067DTF2, A0A067DWK4, A0A067EQR9, A0A067EV86, A0A067G555, A0A067GB89, A0A067GIT4, A0A067H2E0, A0A067H3R1, A0A067HCP1 -> Mostly uncharacterized, incl. Dormancy/auxin associated protein, and Transcription factor SAC51-like
A0A067D5C6, A0A067DTF2, A0A067EV86, A0A067G555, A0A067GB89 -> Mixed, incl. Sialic acid transport, and F-box-like
A0A067DWK4, A0A067GIT4, A0A067H2E0, A0A067H3R1, A0A067HCP1 -> Mixed, incl. Transcription factor SAC51-like, and Cotton fibre expressed protein
A0A067EPE2, A0A067EXS7, A0A067FNE8, A0A067FZX6, A0A067G254, A0A067GT15 -> Mixed, incl. Protein BLISTER, and Myosin II binding
A0A067DAZ2, A0A067DLJ5, A0A067EA94, A0A067F2Y2, A0A067GC08 -> Chromatin target of PRMT1 protein, C-terminal
A0A067DK24, A0A067DNQ7, A0A067EI02, A0A067EJ79, A0A067EN32, A0A067ENK3, A0A067FA29, A0A067FK37, A0A067FNE6, A0A067FXI4, A0A067FZB7, A0A067G5M5, A0A067G742, A0A067G9S4, A0A067GEN4, A0A067GIB3, A0A067GTM3, A0A067H0H3 -> Mostly uncharacterized, incl. LAZY family, and SAM-dependent methyltransferase DRM
A0A067DK24, A0A067DNQ7, A0A067EI02, A0A067EN32, A0A067ENK3, A0A067FA29, A0A067FNE6, A0A067FZB7, A0A067G742, A0A067G9S4, A0A067GIB3 -> Mostly uncharacterized, incl. LAZY family, and Mediator of RNA polymerase II transcription subunit 15a/b/c-like
A0A067EI02, A0A067EN32, A0A067FA29, A0A067FNE6, A0A067FZB7 -> Mixed, incl. LAZY family, and Mediator of RNA polymerase II transcription subunit 15a/b/c-like
A0A067CZB6, A0A067D3P7, A0A067DD98, A0A067DNZ8, A0A067DXM6, A0A067E3C6, A0A067E6P9, A0A067ECL6, A0A067EFR6, A0A067EY48, A0A067FI65, A0A067FM51, A0A067FQT1, A0A067GEM5, A0A067GNH2, A0A067GZK4, A0A067H7T0 -> Mostly uncharacterized, incl. Sin3 complex, and E3 ubiquitin ligase BIG BROTHER-like
A0A067CZB6, A0A067D3P7, A0A067DNZ8, A0A067DXM6, A0A067ECL6, A0A067EFR6, A0A067EY48, A0A067FM51, A0A067GEM5, A0A067GNH2, A0A067GZK4, A0A067H7T0 -> Mostly uncharacterized, incl. Sin3 complex, and E3 ubiquitin ligase BIG BROTHER-like
A0A067CZB6, A0A067D3P7, A0A067DXM6, A0A067ECL6, A0A067GZK4, A0A067H7T0 -> Mixed, incl. Eukaryotic aspartyl protease, and NADH dehydrogenase complex assembly
A0A067DNZ8, A0A067EFR6, A0A067EY48, A0A067FM51, A0A067GEM5, A0A067GNH2 -> Mixed, incl. Sin3 complex, and E3 ubiquitin ligase BIG BROTHER-like
A0A067DD98, A0A067E3C6, A0A067E6P9, A0A067FI65, A0A067FQT1 -> Mixed, incl. P-type zinc transporter activity, and Stomatal movement
A0A067DR52, A0A067DRJ0, A0A067DV68, A0A067FJF8, A0A067FJG4, A0A067FWE7 -> trans-Golgi network membrane, and Armadillo-like helical
A0A067DFS1, A0A067DWR4, A0A067E7R3, A0A067EUT6, A0A067EWS3, A0A067FJW9 -> Chloroplast mRNA processing, and E motif
A0A067EKT6, A0A067EZ46, A0A067FBZ4, A0A067FY57, A0A067GXB4 -> Mixed, incl. Cellular response to hexose stimulus, and HUWE1/REV1, ubiquitin-binding motif
A0A067D0F0, A0A067DCS4, A0A067DWV2, A0A067FD98, A0A067FEP6, A0A067FF88, A0A067FFY4, A0A067FU04, A0A067G5R1, A0A067GIN8, A0A067GZL6 -> Mixed, incl. Regulator of MON1-CCZ1 complex, and Uncharacterized protein At4g22758-like
A0A067DCS4, A0A067DWV2, A0A067FEP6, A0A067FFY4, A0A067FU04 -> Regulator of MON1-CCZ1 complex, and Uncharacterized protein At4g22758-like
A0A067D6P9, A0A067ED55, A0A067EJ47, A0A067EW61, A0A067F039, A0A067FB84, A0A067FC94, A0A067FXF2, A0A067FZ45, A0A067G741, A0A067GWB5 -> Mostly uncharacterized, incl. Shu complex, and RBCMT, SET domain
A0A067D6P9, A0A067EJ47, A0A067EW61, A0A067F039, A0A067FB84, A0A067FZ45 -> Mixed, incl. Shu complex, and RBCMT, SET domain
A0A067EHJ9, A0A067ET96, A0A067F538, A0A067F6P6, A0A067FE64, A0A067FGA9, A0A067FGE6, A0A067G138, A0A067G6S0, A0A067GIS0, A0A067H3U0 -> Mixed, incl. L-glutamate import, and Pectate lyase superfamily protein
A0A067FGA9, A0A067FGE6, A0A067G138, A0A067G6S0, A0A067GIS0 -> L-glutamate import, and Nucleotide-diphospho-sugar transferases
A0A067DL97, A0A067FUQ6, A0A067G2U4, A0A067GEN9, A0A067H0Y3 -> Tubulin--tyrosine ligase-like protein 12, and TLC domain-containing protein 5
A0A067D2N8, A0A067D3B0, A0A067D3H6, A0A067DA98, A0A067DB95, A0A067DCA1, A0A067DPV7, A0A067DVB5, A0A067DZ76, A0A067DZJ9, A0A067E1V0, A0A067E3Z4, A0A067E7Q9, A0A067E8F9, A0A067EC43, A0A067EE31, A0A067EH98, A0A067EIM2, A0A067EIT2, A0A067EIY5, A0A067EJ28, A0A067EJ80, A0A067EKA3, A0A067ELB1, A0A067EPI5, A0A067ER01, A0A067ERN7, A0A067EY29, A0A067EZG7, A0A067F091, A0A067F4V1, A0A067F7Y6, A0A067FW14, A0A067G617, A0A067G6F1, A0A067G816, A0A067G8J9, A0A067GA62, A0A067GCY0, A0A067GDR6, A0A067GER3, A0A067GM11, A0A067GM93, A0A067GQ88, A0A067GTV2, A0A067GV50, A0A067H3Z4, A0A067H939, A0A067HAI1, A0A067HH48 -> Mostly uncharacterized, incl. Protein of unknown function (DUF632), and SEC-C motif
A0A067D3B0, A0A067DA98, A0A067DB95, A0A067DPV7, A0A067DVB5, A0A067E8F9, A0A067EC43, A0A067EH98, A0A067EIY5, A0A067EPI5, A0A067EY29, A0A067EZG7, A0A067F091, A0A067F4V1, A0A067G816, A0A067G8J9, A0A067GA62, A0A067GCY0, A0A067GDR6, A0A067GER3, A0A067GM11, A0A067GTV2, A0A067H3Z4, A0A067H939, A0A067HAI1 -> Mostly uncharacterized, incl. Protein of unknown function (DUF632), and Multicellular organismal movement
A0A067DHT6, A0A067DJF7, A0A067DVL5, A0A067E5L6, A0A067EFY8, A0A067EH36, A0A067EQS3, A0A067ES88, A0A067F0U3, A0A067F9E8, A0A067FJ03, A0A067FNY8, A0A067FXE7, A0A067G0R9, A0A067G1E8, A0A067G2Z7, A0A067G3A5, A0A067G5V0, A0A067G8I9, A0A067GG57, A0A067GIG1, A0A067GW09, A0A067GZX8, A0A067H037, A0A067H4M1, A0A067H5X7, A0A067H5Y5, A0A067HEX7 -> pre-mRNA 3-splice site binding, and Nuclear speck
A0A067D3B0, A0A067DA98, A0A067DB95, A0A067DVB5, A0A067EC43, A0A067EH98, A0A067EPI5, A0A067EZG7, A0A067F091, A0A067F4V1, A0A067G816, A0A067G8J9, A0A067GCY0, A0A067GM11, A0A067GTV2, A0A067H3Z4, A0A067H939, A0A067HAI1 -> Mostly uncharacterized, incl. Protein of unknown function (DUF632), and Multicellular organismal movement
A0A067D3B0, A0A067DA98, A0A067DB95, A0A067DVB5, A0A067EC43, A0A067EH98, A0A067EPI5, A0A067F4V1, A0A067G816, A0A067G8J9, A0A067GM11, A0A067GTV2, A0A067H939 -> Mostly uncharacterized, incl. Phytosulfokine, and LysM and putative peptidoglycan-binding domain-containing protein 1-4
A0A067D3B0, A0A067DVB5, A0A067EH98, A0A067EPI5, A0A067F4V1, A0A067G816, A0A067GM11, A0A067GTV2 -> Mixed, incl. Phytosulfokine, and Anaphase-promoting complex binding
A0A067DHT6, A0A067EFY8, A0A067EH36, A0A067EQS3, A0A067FJ03, A0A067FNY8, A0A067FXE7, A0A067G0R9, A0A067G1E8, A0A067G5V0, A0A067GIG1, A0A067H037, A0A067H4M1, A0A067H5X7, A0A067H5Y5, A0A067HEX7 -> Nuclear speck
A0A067EZG7, A0A067F091, A0A067GCY0, A0A067H3Z4, A0A067HAI1 -> Multicellular organismal movement, and Protein of unknown function (DUF632)
A0A067DHT6, A0A067EFY8, A0A067FJ03, A0A067FXE7, A0A067G0R9, A0A067G1E8, A0A067G5V0, A0A067H037, A0A067H4M1, A0A067H5X7, A0A067HEX7 -> Nuclear speck
A0A067DHT6, A0A067EFY8, A0A067FXE7, A0A067G1E8, A0A067H4M1, A0A067HEX7 -> Nuclear speck
A0A067D2N8, A0A067D3H6, A0A067DCA1, A0A067DZ76, A0A067DZJ9, A0A067E1V0, A0A067E3Z4, A0A067E7Q9, A0A067EE31, A0A067EIM2, A0A067EIT2, A0A067EJ28, A0A067EJ80, A0A067EKA3, A0A067ELB1, A0A067ER01, A0A067ERN7, A0A067F7Y6, A0A067FW14, A0A067G617, A0A067G6F1, A0A067GM93, A0A067GQ88, A0A067GV50, A0A067HH48 -> Mostly uncharacterized, incl. SEC-C motif, and G-protein gamma-like domain
